A KEGG organism pathway
Organism: Phocoenobacter atlanticus (Prokaryotes > Bacteria > other Gammaproteobacteria > Phocoenobacter)
Projected from a reference pathway through KEGG orthologs, so not all of it need apply to this organism.

[Genes]
- nth (KGI96_04100): endonuclease III [K10773; EC 3.2.2.-, 4.2.99.18]
- mutY (KGI96_07565): A/G-specific adenine glycosylase [K03575; EC 3.2.2.31]
- mutM (KGI96_11050): bifunctional DNA-formamidopyrimidine glycosylase/DNA-(apurinic or apyrimidinic site) lyase [K10563; EC 3.2.2.23, 4.2.99.18]
- KGI96_01925: DNA-3-methyladenine glycosylase I [K01246; EC 3.2.2.20]
- xthA (KGI96_05820): exodeoxyribonuclease III [K01142; EC 3.1.11.2]
- nfo (KGI96_00130): deoxyribonuclease IV [K01151; EC 3.1.21.2]
- polA (KGI96_01985): DNA polymerase I [K02335; EC 2.7.7.7]
- recJ (KGI96_03095): single-stranded-DNA-specific exonuclease RecJ [K07462; EC 3.1.-.-]
- ligA (KGI96_10360): NAD-dependent DNA ligase LigA [K01972; EC 6.5.1.2]

This pathway is Base excision repair - Phocoenobacter atlanticus.
KEGG pathway patl03410
Class: Genetic Information Processing > Replication and repair
